(S)-reticuline biosynthesis I in Chlorella ohadii
Subsystem of Chlorella Ohadii GEM (fayazsoleymani/c_ohadii_GEM), a genome-scale metabolic model of Chlorella ohadii. It holds 3 reactions and 3 genes.

reaction | equation | compartment | EC | gene rule | PMID
(S)-coclaurine N-methyltransferase | S-adenosyl-L-methionine + (S)-coclaurine => S-adenosyl-L-homocysteine + (S)-N-methylcoclaurine + H+ | cytoplasm | 2.1.1.140 | KAI7836602.1 | -
tyrosine decarboxylase;L-tyrosine decarboxylase | L-tyrosine + H+ => CO2 + tyramine | cytoplasm | 4.1.1.28, 4.1.1.25 | KAI7835366.1 or KAI7846406.1 | -
dopa decarboxylase | L-dopa + H+ => CO2 + dopamine | cytoplasm | 4.1.1.28 | KAI7835366.1 or KAI7846406.1 | -